Organism: Crinalium epipsammum PCC 9333, genome GCF_000317495.1 (Cyanobacteriota); 1 of 7 orthologous groups of one pathway present.

- DotG, Type IVB secretion/DNA transfer system protein DotG/IcmE, contains pentapeptide repeats (COG1357): CRI9333_RS00575 (WP_315863860.1, 388 aa), CRI9333_RS04125 (WP_015201901.1, 720 aa), CRI9333_RS04630 (WP_041226351.1, 209 aa), CRI9333_RS05160 (WP_015202107.1, 866 aa), CRI9333_RS06470 (WP_015202363.1, 329 aa), CRI9333_RS06475 (WP_015202364.1, 281 aa), CRI9333_RS06490 (WP_015202367.1, 285 aa), CRI9333_RS06655 (WP_015202398.1, 300 aa), CRI9333_RS06695 (WP_015202406.1, 242 aa), CRI9333_RS07790 (WP_015202620.1, 169 aa), CRI9333_RS08890 (WP_015202830.1, 612 aa), CRI9333_RS10290 (WP_015203107.1, 330 aa), CRI9333_RS10975 (WP_015203236.1, 718 aa), CRI9333_RS11020 (WP_015203245.1, 153 aa), CRI9333_RS11335 (WP_015203308.1, 299 aa), CRI9333_RS11680 (WP_015203374.1, 273 aa), CRI9333_RS12455 (WP_015203529.1, 174 aa), CRI9333_RS13345 (WP_015203691.1, 106 aa), CRI9333_RS13970 (WP_015203810.1, 140 aa), CRI9333_RS14055 (WP_015203827.1, 276 aa), CRI9333_RS14895 (WP_015203991.1, 272 aa), CRI9333_RS16950 (WP_015204400.1, 160 aa), CRI9333_RS17485 (WP_015204506.1, 212 aa), CRI9333_RS18520 (WP_015204700.1, 564 aa), CRI9333_RS19535 (WP_015204894.1, 344 aa), CRI9333_RS20235 (WP_015205019.1, 160 aa), CRI9333_RS20310 (WP_015205033.1, 378 aa), CRI9333_RS21310 (WP_015205230.1, 263 aa), CRI9333_RS22030 (WP_015205366.1, 201 aa), CRI9333_RS24730 (WP_015202043.1, 383 aa)
Not found in this genome: DotC (COG6034), DotD (COG6035), DotE (COG6036), DotF (COG6037), DotH (COG6038), DotN (COG6039)

Pathway or system: Type IVB secretion/DNA transfer system.
